Organism: Daucus carota
Source: MapMan bin assignment (PLAZA 5.0)

Component (1):
DCAR_026806

Component (2):
DCAR_001109, DCAR_010233

MapMan bin: RNA biosynthesis > RNA polymerase II-dependent transcription > transcription elongation > SPT4-SPT5 transcription elongation complex
Identifier: 15.3.5.3
Parent bin: RNA biosynthesis > RNA polymerase II-dependent transcription > transcription elongation
Child terms with annotated genes: RNA biosynthesis > RNA polymerase II-dependent transcription > transcription elongation > SPT4-SPT5 transcription elongation complex > component SPT4 (1); RNA biosynthesis > RNA polymerase II-dependent transcription > transcription elongation > SPT4-SPT5 transcription elongation complex > component SPT5 (2)
